A KEGG organism pathway
Organism: Onychostoma macrolepis (Eukaryotes > Animals > Fishes > Cypriniformes)
Genes are placed on KEGG's reference pathway by orthology. The organism may not use every step.

## Reaction sequence 1
(1) 1-Phosphatidyl-D-myo-inositol => 1-Phosphatidyl-1D-myo-inositol 4-phosphate. ATP + 1-Phosphatidyl-D-myo-inositol <=> ADP + 1-Phosphatidyl-1D-myo-inositol 4-phosphate (R03361, EC 2.7.1.67). Catalysed by phosphatidylinositol 4-kinase A: pi4kaa (131548213), pi4kab (131545502); phosphatidylinositol 4-kinase type 2: pi4k2a (131541192), pi4k2b (131538618); phosphatidylinositol 4-kinase B: pi4kb (131521798).
(2) 1-Phosphatidyl-1D-myo-inositol 4-phosphate => 1-Phosphatidyl-D-myo-inositol 4,5-bisphosphate. ATP + 1-Phosphatidyl-1D-myo-inositol 4-phosphate <=> ADP + 1-Phosphatidyl-D-myo-inositol 4,5-bisphosphate (R03469, EC 2.7.1.68). Catalysed by 1-phosphatidylinositol-4-phosphate 5-kinase: pip5k1ca (131530646), pip5k1ba (131548671), pip5k1aa (131526074), pip5k1ab (131521782), pip5k1bb (131546110), pip5k1cb (131522054); phosphatidylinositol-4-phosphate 5-kinase-like protein 1: pip5kl1 (131540870).
(3) 1-Phosphatidyl-D-myo-inositol 4,5-bisphosphate => D-myo-Inositol 1,4,5-trisphosphate. 1-Phosphatidyl-D-myo-inositol 4,5-bisphosphate + H2O <=> D-myo-Inositol 1,4,5-trisphosphate + 1,2-Diacyl-sn-glycerol (R03435, EC 3.1.4.11). Catalysed by phosphatidylinositol phospholipase C, gamma-1: plcg1 (131531605); phosphatidylinositol phospholipase C, delta: plcd1b (131531580), plcd1a (131532909), plcd3b (131550952), plcd3a (131536305), plcd4b (131546657), plcd4a (131530368); phosphatidylinositol phospholipase C, beta: plcb2 (131522892), plcb3 (131543713), plcb4b (131527425), plcb1l (131527426), plcb4a (131522772), 131522774; phosphatidylinositol phospholipase C, gamma-2: plcg2 (131524740); phosphatidylinositol phospholipase C, epsilon: plce1 (131550859); phosphatidylinositol phospholipase C, eta: plch1 (131524217), plch2b (131549041), plch2a (131545729).
(4) D-myo-Inositol 1,4,5-trisphosphate => 1D-myo-Inositol 1,3,4,5-tetrakisphosphate. ATP + D-myo-Inositol 1,4,5-trisphosphate <=> ADP + 1D-myo-Inositol 1,3,4,5-tetrakisphosphate (R03433, EC 2.7.1.127). Catalysed by 1D-myo-inositol-triphosphate 3-kinase: itpka (131522994), itpkcb (131524435), itpkb (131526998), itpkca (131529453).

## Reaction sequence 2
(1) 1D-myo-Inositol 1,3,4,5-tetrakisphosphate => 1D-myo-Inositol 1,3,4-trisphosphate. 1D-myo-Inositol 1,3,4,5-tetrakisphosphate + H2O <=> 1D-myo-Inositol 1,3,4-trisphosphate + Orthophosphate (R03430, EC 3.1.3.56). Catalysed by inositol polyphosphate 5-phosphatase INPP5J/K: inpp5ja (131547781), inpp5kb (131548216), inpp5jb (131541684), inpp5ka (131554256).
(2) 1D-myo-Inositol 1,3,4-trisphosphate => D-myo-Inositol 3,4-bisphosphate. 1D-myo-Inositol 1,3,4-trisphosphate + H2O <=> D-myo-Inositol 3,4-bisphosphate + Orthophosphate (R03427, EC 3.1.3.57). Catalysed by inositol polyphosphate 1-phosphatase: inpp1 (131549425).
(3) D-myo-Inositol 3,4-bisphosphate => 1D-myo-Inositol 3-phosphate. D-myo-Inositol 3,4-bisphosphate + H2O <=> 1D-myo-Inositol 3-phosphate + Orthophosphate (R04372, EC 3.1.3.66). Catalysed by inositol polyphosphate-4-phosphatase: inpp4ab (131542201), inpp4b (131546126), inpp4aa (131546753).
(4) 1D-myo-Inositol 3-phosphate => myo-Inositol. 1D-myo-Inositol 3-phosphate + H2O <=> myo-Inositol + Orthophosphate (R01187, EC 3.1.3.25). Catalysed by myo-inositol-1(or 4)-monophosphatase: impa2 (131533377), impa1 (131527758).

## Reaction sequence 3
(1) 1D-myo-Inositol 1,3,4-trisphosphate => 1D-myo-Inositol 1,3,4,6-tetrakisphosphate. ATP + 1D-myo-Inositol 1,3,4-trisphosphate <=> ADP + 1D-myo-Inositol 1,3,4,6-tetrakisphosphate (R03429, EC 2.7.1.159). Catalysed by inositol-1,3,4-trisphosphate 5/6-kinase / inositol-tetrakisphosphate 1-kinase: itpk1a (131527522), itpk1b (131522861).
(2) 1D-myo-Inositol 1,3,4,6-tetrakisphosphate => 1D-myo-Inositol 1,3,4,5,6-pentakisphosphate. ATP + 1D-myo-Inositol 1,3,4,6-tetrakisphosphate <=> ADP + 1D-myo-Inositol 1,3,4,5,6-pentakisphosphate (R03478, EC 2.7.1.140). Catalysed by inositol-polyphosphate multikinase: ipmkb (131551216), ipmka (131551718).
(3) 1D-myo-Inositol 1,3,4,5,6-pentakisphosphate => Phytic acid. Phytic acid + ADP <=> 1D-myo-Inositol 1,3,4,5,6-pentakisphosphate + ATP (R05202, EC 2.7.1.158). Catalysed by inositol-pentakisphosphate 2-kinase: ippk (131529753).

## Further reactions
- 1-Phosphatidyl-D-myo-inositol => Inositol 1-phosphate. 1-Phosphatidyl-D-myo-inositol + H2O <=> Inositol 1-phosphate + 1,2-Diacyl-sn-glycerol (R03332, EC 3.1.4.11, 4.6.1.13). Catalysed by phosphatidylinositol phospholipase C, gamma-1: plcg1; 1-phosphatidylinositol phosphodiesterase: si:dkey-266f7.9 (131525428); phosphatidylinositol phospholipase C, delta: plcd1b, plcd1a, plcd3b, plcd3a, plcd4b, plcd4a; phosphatidylinositol phospholipase C, beta: plcb2, plcb3, plcb4b, plcb1l, plcb4a, 131522774; phosphatidylinositol phospholipase C, gamma-2: plcg2; phosphatidylinositol phospholipase C, epsilon: plce1; phosphatidylinositol phospholipase C, eta: plch1, plch2b, plch2a.
- Inositol 1-phosphate => myo-Inositol. Inositol 1-phosphate + H2O <=> myo-Inositol + Orthophosphate (R01185, EC 3.1.3.25). Catalysed by myo-inositol-1(or 4)-monophosphatase: impa2, impa1.
- 3-Oxopropanoate => Acetyl-CoA. 3-Oxopropanoate + CoA + NAD+ <=> Acetyl-CoA + CO2 + NADH + H+ (R00705, EC 1.2.1.18, 1.2.1.27). Catalysed by malonate-semialdehyde dehydrogenase (acetylating) / methylmalonate-semialdehyde dehydrogenase: aldh6a1 (131523769).
- 3-Oxopropanoate => Acetyl-CoA. 3-Oxopropanoate + CoA + NADP+ <=> Acetyl-CoA + CO2 + NADPH + H+ (R00706, EC 1.2.1.18). Catalysed by malonate-semialdehyde dehydrogenase (acetylating) / methylmalonate-semialdehyde dehydrogenase: aldh6a1.
- Glycerone phosphate => D-Glyceraldehyde 3-phosphate. D-Glyceraldehyde 3-phosphate <=> Glycerone phosphate (R01015, EC 5.3.1.1). Catalysed by triosephosphate isomerase (TIM): tpi1a (131525390), tpi1b (131521392).
- myo-Inositol => D-Glucuronate. myo-Inositol + Oxygen <=> D-Glucuronate + H2O (R01184, EC 1.13.99.1). Catalysed by inositol oxygenase: miox (131524756).
- myo-Inositol => 1-Phosphatidyl-D-myo-inositol. CDP-diacylglycerol + myo-Inositol <=> CMP + 1-Phosphatidyl-D-myo-inositol (R01802, EC 2.7.8.11). Catalysed by CDP-diacylglycerol--inositol 3-phosphatidyltransferase: cdipt (131536253).
- 1-Phosphatidyl-D-myo-inositol => 1-Phosphatidyl-1D-myo-inositol 3-phosphate. ATP + 1-Phosphatidyl-D-myo-inositol <=> ADP + 1-Phosphatidyl-1D-myo-inositol 3-phosphate (R03362, EC 2.7.1.137, 2.7.1.154). Catalysed by phosphatidylinositol 3-kinase: pik3c3 (131544716); phosphatidylinositol-4-phosphate 3-kinase: pik3c2g (131524177), pik3c2a (131524214), pik3c2b (131549317).
- 1-Phosphatidyl-1D-myo-inositol 3-phosphate => 1-Phosphatidyl-D-myo-inositol. 1-Phosphatidyl-1D-myo-inositol 3-phosphate + H2O <=> 1-Phosphatidyl-D-myo-inositol + Orthophosphate (R03363, EC 3.1.3.64, 3.1.3.67). Catalysed by myotubularin: mtm1 (131544458); phosphatidylinositol-3,4,5-trisphosphate 3-phosphatase and dual-specificity protein phosphatase PTEN: ptena (131523186), ptenb (131550661).
- Phosphatidylinositol-3,4,5-trisphosphate => 1-Phosphatidyl-D-myo-inositol 4,5-bisphosphate. Phosphatidylinositol-3,4,5-trisphosphate + H2O <=> 1-Phosphatidyl-D-myo-inositol 4,5-bisphosphate + Orthophosphate (R04513, EC 3.1.3.67). Catalysed by phosphatidylinositol-3,4,5-trisphosphate 3-phosphatase and dual-specificity protein phosphatase PTEN: ptena, ptenb.
- 1-Phosphatidyl-D-myo-inositol 4,5-bisphosphate => 1-Phosphatidyl-1D-myo-inositol 4-phosphate. 1-Phosphatidyl-D-myo-inositol 4,5-bisphosphate + H2O <=> 1-Phosphatidyl-1D-myo-inositol 4-phosphate + Orthophosphate (R04404, EC 3.1.3.36). Catalysed by inositol polyphosphate 5-phosphatase INPP5B/F: inpp5b (131521420), ocrl (131553242); inositol polyphosphate 5-phosphatase INPP5E: inpp5e (131540423); synaptojanin: synj1 (131548112).
- 1-Phosphatidyl-1D-myo-inositol 4-phosphate => 1-Phosphatidyl-1D-myo-inositol 3,4-bisphosphate. ATP + 1-Phosphatidyl-1D-myo-inositol 4-phosphate <=> ADP + 1-Phosphatidyl-1D-myo-inositol 3,4-bisphosphate (R05795, EC 2.7.1.154). Catalysed by phosphatidylinositol-4-phosphate 3-kinase: pik3c2g, pik3c2a, pik3c2b.
- 1-Phosphatidyl-1D-myo-inositol 3,4-bisphosphate => 1-Phosphatidyl-1D-myo-inositol 3-phosphate. 1-Phosphatidyl-1D-myo-inositol 3,4-bisphosphate + H2O <=> 1-Phosphatidyl-1D-myo-inositol 3-phosphate + Orthophosphate (R07299, EC 3.1.3.66). Catalysed by inositol polyphosphate-4-phosphatase: inpp4ab, inpp4b, inpp4aa.
- 1-Phosphatidyl-1D-myo-inositol 3-phosphate => 1-Phosphatidyl-1D-myo-inositol 3,5-bisphosphate. ATP + 1-Phosphatidyl-1D-myo-inositol 3-phosphate <=> ADP + 1-Phosphatidyl-1D-myo-inositol 3,5-bisphosphate (R05802, EC 2.7.1.150). Catalysed by 1-phosphatidylinositol-3-phosphate 5-kinase: pikfyve (131547024).
- 1-Phosphatidyl-1D-myo-inositol 3,5-bisphosphate => 1-Phosphatidyl-1D-myo-inositol 5-phosphate. 1-Phosphatidyl-1D-myo-inositol 3,5-bisphosphate + H2O <=> 1-Phosphatidyl-1D-myo-inositol 5-phosphate + Orthophosphate (R10928, EC 3.1.3.95). Catalysed by myotubularin: mtm1; myotubularin-related protein 1/2: mtmr2 (131541126), mtmr1a (131543442), mtmr1b (131529117); myotubularin-related protein 3/4: 131541111, mtmr4 (131541333), mtmr3 (131545491); myotubularin-related protein 6/7/8: mtmr7b (131541372), mtmr8 (131541638), mtmr6 (131533289), mtmr7a (131553003); myotubularin-related protein 14: mtmr14 (131542417).
- 1-Phosphatidyl-1D-myo-inositol 5-phosphate => 1-Phosphatidyl-D-myo-inositol 4,5-bisphosphate. ATP + 1-Phosphatidyl-1D-myo-inositol 5-phosphate <=> ADP + 1-Phosphatidyl-D-myo-inositol 4,5-bisphosphate (R05803, EC 2.7.1.149). Catalysed by 1-phosphatidylinositol-5-phosphate 4-kinase: pip4k2ca (131531497), pip4k2aa (131533194), pip4k2cb (131549543), pip4k2ab (131527675).
- 1-Phosphatidyl-D-myo-inositol 4,5-bisphosphate => Phosphatidylinositol-3,4,5-trisphosphate. ATP + 1-Phosphatidyl-D-myo-inositol 4,5-bisphosphate <=> ADP + Phosphatidylinositol-3,4,5-trisphosphate (R04545, EC 2.7.1.153). Catalysed by phosphatidylinositol-4,5-bisphosphate 3-kinase catalytic subunit alpha/beta/delta: zgc:158659 (131532182), pik3cd (131532482), pik3ca (131549562), pik3cb (131554420); phosphatidylinositol-4,5-bisphosphate 3-kinase catalytic subunit gamma: si:rp71-17i16.5 (131531999), pik3cg (131539559).
- Phosphatidylinositol-3,4,5-trisphosphate => 1-Phosphatidyl-1D-myo-inositol 3,4-bisphosphate. Phosphatidylinositol-3,4,5-trisphosphate + H2O <=> 1-Phosphatidyl-1D-myo-inositol 3,4-bisphosphate + Orthophosphate (R09827, EC 3.1.3.36, 3.1.3.86). Catalysed by inositol polyphosphate 5-phosphatase INPP5B/F: inpp5b, ocrl; phosphatidylinositol-3,4,5-trisphosphate 5-phosphatase 1: inpp5d (131542896); phosphatidylinositol-3,4,5-trisphosphate 5-phosphatase 2: inppl1b (131553712), inppl1a (131554349); inositol polyphosphate 5-phosphatase INPP5E: inpp5e; synaptojanin: synj1.
- 1-Phosphatidyl-1D-myo-inositol 3,5-bisphosphate => 1-Phosphatidyl-1D-myo-inositol 3-phosphate. 1-Phosphatidyl-1D-myo-inositol 3,5-bisphosphate + H2O <=> 1-Phosphatidyl-1D-myo-inositol 3-phosphate + Orthophosphate (R12124, EC 3.1.3.-). Catalysed by phosphatidylinositol 3,5-bisphosphate 5-phosphatase: fig4a (131527085).
- 1-Phosphatidyl-1D-myo-inositol 4-phosphate => 1-Phosphatidyl-D-myo-inositol. 1-Phosphatidyl-1D-myo-inositol 4-phosphate + H2O <=> 1-Phosphatidyl-D-myo-inositol + Orthophosphate (R11680, EC 3.1.3.-). Catalysed by phosphatidylinositol 4-phosphatase: sacm1la (131525458), sacm1lb (131522215); phosphatidylinositol 4-phosphatase: inpp5f (131552235).
- D-myo-Inositol 1,4,5-trisphosphate => 1D-myo-Inositol 1,4-bisphosphate. D-myo-Inositol 1,4,5-trisphosphate + H2O <=> 1D-myo-Inositol 1,4-bisphosphate + Orthophosphate (R03394, EC 3.1.3.56). Catalysed by inositol polyphosphate 5-phosphatase INPP5J/K: inpp5ja, inpp5kb, inpp5jb, inpp5ka.
- 1D-myo-Inositol 1,4-bisphosphate => myo-Inositol 4-phosphate. 1D-myo-Inositol 1,4-bisphosphate + H2O <=> myo-Inositol 4-phosphate + Orthophosphate (R03393, EC 3.1.3.57). Catalysed by inositol polyphosphate 1-phosphatase: inpp1.
- myo-Inositol 4-phosphate => myo-Inositol. myo-Inositol 4-phosphate + H2O <=> myo-Inositol + Orthophosphate (R01186, EC 3.1.3.25). Catalysed by myo-inositol-1(or 4)-monophosphatase: impa2, impa1.
- D-myo-Inositol 1,4,5-trisphosphate => 1D-myo-Inositol 1,4,5,6-tetrakisphosphate. ATP + D-myo-Inositol 1,4,5-trisphosphate <=> ADP + 1D-myo-Inositol 1,4,5,6-tetrakisphosphate (R05800, EC 2.7.1.151). Catalysed by inositol-polyphosphate multikinase: ipmkb, ipmka.
- 1D-myo-Inositol 1,4,5,6-tetrakisphosphate => 1D-myo-Inositol 1,3,4,5,6-pentakisphosphate. ATP + 1D-myo-Inositol 1,4,5,6-tetrakisphosphate <=> ADP + 1D-myo-Inositol 1,3,4,5,6-pentakisphosphate (R05801, EC 2.7.1.151). Catalysed by inositol-polyphosphate multikinase: ipmkb, ipmka.
- 1D-myo-Inositol 1,3,4,5-tetrakisphosphate => D-myo-Inositol 1,4,5-trisphosphate. 1D-myo-Inositol 1,3,4,5-tetrakisphosphate + H2O <=> D-myo-Inositol 1,4,5-trisphosphate + Orthophosphate (R03434, EC 3.1.3.62). Catalysed by multiple inositol-polyphosphate phosphatase / 2,3-bisphosphoglycerate 3-phosphatase: minpp1a (131522889), minpp1b (131551038).
- 1D-myo-Inositol 1,3,4-trisphosphate => 1D-myo-Inositol 1,3,4,5-tetrakisphosphate. ATP + 1D-myo-Inositol 1,3,4-trisphosphate <=> ADP + 1D-myo-Inositol 1,3,4,5-tetrakisphosphate (R03428, EC 2.7.1.159). Catalysed by inositol-1,3,4-trisphosphate 5/6-kinase / inositol-tetrakisphosphate 1-kinase: itpk1a, itpk1b.
- D-myo-Inositol 1,3-bisphosphate => Inositol 1-phosphate. D-myo-Inositol 1,3-bisphosphate + H2O <=> Inositol 1-phosphate + Orthophosphate (R03330, EC 3.1.3.64). Catalysed by myotubularin: mtm1.
- 1D-myo-Inositol 3,4,5,6-tetrakisphosphate <=> 1D-myo-Inositol 1,3,4,5,6-pentakisphosphate. ATP + 1D-myo-Inositol 3,4,5,6-tetrakisphosphate <=> ADP + 1D-myo-Inositol 1,3,4,5,6-pentakisphosphate (R03479, EC 2.7.1.134). Catalysed by inositol-1,3,4-trisphosphate 5/6-kinase / inositol-tetrakisphosphate 1-kinase: itpk1a, itpk1b.
- D-Glucose 6-phosphate <=> 1D-myo-Inositol 3-phosphate (R07324, EC 5.5.1.4). Catalysed by myo-inositol-1-phosphate synthase: 131533074, 131533081.

## Compounds on the reference map, across all species
Acetyl-CoA; D-Glucose 6-phosphate; Glycerone phosphate; D-Glyceraldehyde 3-phosphate; myo-Inositol; D-Glucuronate; 3-Oxopropanoate; D-Tagaturonate; 1,2-Diacyl-sn-glycerol; 2,4,6/3,5-Pentahydroxycyclohexanone; Inositol 1-phosphate; 1-Phosphatidyl-D-myo-inositol; Phytic acid; 1D-myo-Inositol 1,4-bisphosphate; 1D-myo-Inositol 1,3,4-trisphosphate; D-myo-Inositol 1,4,5-trisphosphate; 1D-myo-Inositol 1,3,4,5-tetrakisphosphate; 1-Phosphatidyl-1D-myo-inositol 4-phosphate; 1D-myo-Inositol 1,3,4,5,6-pentakisphosphate; myo-Inositol 4-phosphate; D-Bornesitol; L-Bornesitol; 1D-myo-Inositol 3-phosphate; D-myo-Inositol 1,3-bisphosphate; D-myo-Inositol 3,4-bisphosphate; 3D-3,5/4-Trihydroxycyclohexane-1,2-dione; 1D-myo-Inositol 1,3,4,6-tetrakisphosphate; 1D-myo-Inositol 3,4,5,6-tetrakisphosphate; 1-Phosphatidyl-1D-myo-inositol 3-phosphate; D-myo-Inositol 1,2,4,5,6-pentakisphosphate; Inositol 1,2,3,5,6-pentakisphosphate; 1-Phosphatidyl-D-myo-inositol 4,5-bisphosphate; Phosphatidylinositol-3,4,5-trisphosphate; scyllo-Inositol; 2-Deoxy-5-keto-D-gluconic acid; 2-Deoxy-5-keto-D-gluconic acid 6-phosphate; 1-Phosphatidyl-1D-myo-inositol 3,4-bisphosphate; 1D-myo-Inositol 1,4,5,6-tetrakisphosphate; 1-Phosphatidyl-1D-myo-inositol 3,5-bisphosphate; 1-Phosphatidyl-1D-myo-inositol 5-phosphate; 5-Deoxy-D-glucuronate; CDP-1L-myo-inositol; Bis(1L-myo-inositol)-3,1'-phosphate 1-phosphate; 1D-chiro-Inositol; 1-Keto-D-chiro-inositol; 3-Dehydro-scyllo-inosose; 5-Dehydro-L-gluconate

This pathway is Inositol phosphate metabolism - Onychostoma macrolepis.
KEGG pathway omc00562
Class: Metabolism > Carbohydrate metabolism

## Modules complete in this genome
- Inositol phosphate metabolism, PI=> PIP2 => Ins(1,4,5)P3 => Ins(1,3,4,5)P4 (M00130)
- Inositol phosphate metabolism, Ins(1,3,4,5)P4 => Ins(1,3,4)P3 => myo-inositol (M00131)
- Inositol phosphate metabolism, Ins(1,3,4)P3 => phytate (M00132)

## Related pathways
- Glycolysis / Gluconeogenesis; Citrate cycle (TCA cycle); Pentose and glucuronate interconversions; Glycerophospholipid metabolism
